L-proline biosynthesis III

Organism: Thellungiella parvula
Source: TparvulaCyc enzyme list, placed on PMN pathways by enzyme name (computationally predicted pathway/genome database)

Steps:
1. L-glutamate + ATP => γ-L-glutamyl 5-phosphate + ADP (EC 2.7.2.11; GLUTKIN-RXN)
   enzyme: glutamate 5-kinase, encoded by TP4G22080, TP5G06860
2. γ-L-glutamyl 5-phosphate + NADPH + H+ => L-glutamate 5-semialdehyde + phosphate + NADP+ (EC 1.2.1.41; GLUTSEMIALDEHYDROG-RXN)
   enzyme: glutamate-5-semialdehyde dehydrogenase, encoded by TP4G22080, TP5G06860
3. L-ornithine + 2-oxoglutarate => L-glutamate + L-glutamate 5-semialdehyde (EC 2.6.1.13; ORNITHINE-GLU-AMINOTRANSFERASE-RXN)
   enzyme: ornithine aminotransferase, encoded by TP2G11040
4. L-glutamate 5-semialdehyde <=> H+ + H2O + (S)-1-pyrroline-5-carboxylate (SPONTPRO-RXN; spontaneous)
   follows step 2
5. (S)-1-pyrroline-5-carboxylate + NAD(P)H + 2 H+ => L-proline + NAD(P)+ (EC 1.5.1.2; PYRROLINECARBREDUCT-RXN)
   enzyme: pyrroline-5-carboxylate reductase, encoded by TP6G29240

Genes (4): TP4G22080, TP5G06860, TP2G11040, TP6G29240

Identifier: PWY-3341
Pathway class: L-proline Biosynthesis
Evidence in the reference record: experimental
References: PMID 8022935, 1384052, 9576796, 8103048, 15032841, 12602867, 14742440

Summary (from the reference record of this pathway):
In addition to be a major constituent of proteins, proline also acts as an osmotic protectant in bacteria, plants and animals that are under osmotic stress. In Arabidopsis, proline can account for up to 20% of the free amino acid pool after salt stress[PMID 8022935]. There are two alternative routes in proline biosynthesis in higher plants: the ornithine and the glutamate pathways. It is also known that, as in plants, both ornithine and glutamate are precursors of proline biosynthesis in microorganisms and mammals. The plant glutamate pathway differs from that in bacteria and human. In bacteria and human, the conversion of glutamate to glutamate-5-semialdehyde (GSA) is catalyzed by two enzymes via two consecutive reactions, whereas, in higher plants the conversion is catalyzed by a bi-functional enzyme in a single reaction[PMID 1384052]. Many research activities have been devoted to understand the relative contributions of the two alternative pathways to the increased proline accumulations under stress. Measurement of free proline content and gene expression and enzyme activity levels from salt-stress treated plants[PMID 9576796] showed that in young Arabidopsis plants, both the ornithine and the glutamate pathways contribute to the increase of proline level during osmotic stress, whereas, in adult plants, only the glutamate pathway plays an important role in proline accumulation. The decreased ornithine aminotransferase (OAT) and increased pyrroline-5-carboxylate synthetase (P5CS) transcripts level in salt-stressed month bean plants suggested that the glutamate pathway is the major contributor in proline accumulation upon osmotic stress[PMID 8103048]. The same study also found that the glutamate pathway is upregulated under nitrogen limitation, whereas, the ornithine pathway is prominent under high nitrogen input. Studies of transcripts level of P5CS and OAT and their correlations with the free proline content in Medicago, however, suggested that both the ornithine and the glutamate pathways contribute to the osmotic stress-induced proline accumulation[PMID 15032841]. Abscisic acid (ABA) and salt stress stimulate proline biosynthesis in plants[PMID 12602867]. On the other hand, phospholipase D (PLD) was shown a negative regulator of proline biosynthesis in Arabidopsis thaliana[PMID 14742440]. The first reaction catalyzed by P5CS is the rate-limiting step. P5CS is primarily regulated at the transcriptional level[PMID 9351242].
